# CLK1
Organism: Homo sapiens
Evidence: text mining, prediction, high-throughput screens or automatic expansion of pathway diagrams; not curated as such by hand
Identifier: P49759
Protein name: Dual specificity protein kinase CLK1

Text-mined or predicted regulation:
- EGF (Pro-epidermal growth factor) acts on CLK1 [BEL-Large-Corpus; PMID 17081983]
- GLI2 (Transcription activator GLI2) represses transcription of CLK1 [TFactS, DoRothEA confidence D; PMID 14691458]
- Transcription factors without a cited paper, each regulates transcription of CLK1: CEBPA, ETS1, HNF4A, TFAP2C [PAZAR, DoRothEA confidence D]; E2F1, YY1 [ENCODE-proximal]; EP300 [ENCODE-distal]; TP53 [RegNetwork, TRED, DoRothEA confidence D]
- Phosphorylation at Thr138 by EGF [BEL-Large-Corpus; PMID 17081983]
- Phosphorylation at Ser140 by EGF [BEL-Large-Corpus; PMID 17081983]
- Phosphorylation at Thr338 by CAMKK1 [PhosphoNetworks]